A KEGG organism pathway
Organism: Strongylocentrotus purpuratus (purple sea urchin) (Eukaryotes > Animals > other Deuterostomes > Echinoderms)
Genes are placed on KEGG's reference pathway by orthology. The organism may not use every step.

Reaction sequence 1:
Step 1: UDP-N-acetyl-alpha-D-glucosamine => N-Acetyl-D-mannosamine. UDP-N-acetyl-alpha-D-glucosamine + H2O <=> N-Acetyl-D-mannosamine + UDP (R00414, EC 3.2.1.183). Catalysed by bifunctional UDP-N-acetylglucosamine 2-epimerase / N-acetylmannosamine kinase: gne (590539).
Step 2: N-Acetyl-D-mannosamine => N-Acetyl-D-mannosamine 6-phosphate. ATP + N-Acetyl-D-mannosamine <=> ADP + N-Acetyl-D-mannosamine 6-phosphate (R02705, EC 2.7.1.60). Catalysed by bifunctional UDP-N-acetylglucosamine 2-epimerase / N-acetylmannosamine kinase: gne.
Step 3: N-Acetyl-D-mannosamine 6-phosphate <=> N-Acetylneuraminate 9-phosphate. N-Acetylneuraminate 9-phosphate + Orthophosphate <=> N-Acetyl-D-mannosamine 6-phosphate + Phosphoenolpyruvate + H2O (R04435, EC 2.5.1.56, 2.5.1.57). Catalysed by sialic acid synthase: nans (577884).
Step 4: N-Acetylneuraminate 9-phosphate => N-Acetylneuraminate. N-Acetylneuraminate 9-phosphate + H2O <=> N-Acetylneuraminate + Orthophosphate (R01805, EC 3.1.3.29). Catalysed by N-acylneuraminate-9-phosphatase: nanp (582852).
Step 5: N-Acetylneuraminate <=> CMP-N-acetylneuraminate. CTP + N-Acetylneuraminate <=> Diphosphate + CMP-N-acetylneuraminate (R01117, EC 2.7.7.43). Catalysed by N-acylneuraminate/3-deoxy-D-glycero-D-galacto-nononate cytidylyltransferase: 115923639, cmas (588508).
Step 6: CMP-N-acetylneuraminate => CMP-N-glycoloylneuraminate. CMP-N-acetylneuraminate + 2 Ferrocytochrome b5 + Oxygen + 2 H+ <=> CMP-N-glycoloylneuraminate + 2 Ferricytochrome b5 + H2O (R01115, EC 1.14.18.2). Catalysed by CMP-N-acetylneuraminate monooxygenase: cmah (586677).

Reaction sequence 2:
Step 1: GDP-mannose => GDP-4-dehydro-6-deoxy-D-mannose. GDP-mannose <=> GDP-4-dehydro-6-deoxy-D-mannose + H2O (R00888, EC 4.2.1.47). Catalysed by GDPmannose 4,6-dehydratase: gmds (588885).
Step 2: GDP-4-dehydro-6-deoxy-D-mannose => GDP-L-fucose. GDP-L-fucose + NADP+ <=> GDP-4-dehydro-6-deoxy-D-mannose + NADPH + H+ (R05692, EC 1.1.1.271). Catalysed by GDP-L-fucose synthase: tsta3 (585407).

Further reactions:
* UDP-glucose => UDP-glucuronate. UDP-glucose + H2O + 2 NAD+ <=> UDP-glucuronate + 2 NADH + 2 H+ (R00286, EC 1.1.1.22). Catalysed by UDPglucose 6-dehydrogenase: ugdh (579664).
* D-Mannose 6-phosphate => 3-Deoxy-D-glycero-D-galacto-non-2-ulopyranosonate 9-phosphate. Phosphoenolpyruvate + D-Mannose 6-phosphate + H2O <=> 3-Deoxy-D-glycero-D-galacto-non-2-ulopyranosonate 9-phosphate + Orthophosphate (R11439, EC 2.5.1.132). Catalysed by sialic acid synthase: nans.
* 3-Deoxy-D-glycero-D-galacto-non-2-ulopyranosonate => CMP-3-deoxy-D-glycero-D-galacto-non-2-ulopyranosonate. CTP + 3-Deoxy-D-glycero-D-galacto-non-2-ulopyranosonate <=> Diphosphate + CMP-3-deoxy-D-glycero-D-galacto-non-2-ulopyranosonate (R11441, EC 2.7.7.92). Catalysed by N-acylneuraminate/3-deoxy-D-glycero-D-galacto-nononate cytidylyltransferase: 115923639, cmas.
* D-Mannose 1-phosphate <=> GDP-mannose. GTP + D-Mannose 1-phosphate <=> Diphosphate + GDP-mannose (R00885, EC 2.7.7.13). Catalysed by mannose-1-phosphate guanylyltransferase: gmppb (575693), gmppa (576782).
* Ferrocytochrome b5 + N-Acetylneuraminate => Ferricytochrome b5 + N-Glycoloyl-neuraminate. N-Acetylneuraminate + 2 Ferrocytochrome b5 + Oxygen + 2 H+ <=> N-Glycoloyl-neuraminate + 2 Ferricytochrome b5 + H2O (R01803, EC 1.14.18.2). Catalysed by CMP-N-acetylneuraminate monooxygenase: cmah.
* N-Glycoloyl-neuraminate <=> CMP-N-glycoloylneuraminate. CTP + N-Glycoloyl-neuraminate <=> Diphosphate + CMP-N-glycoloylneuraminate (R04215, EC 2.7.7.43). Catalysed by N-acylneuraminate/3-deoxy-D-glycero-D-galacto-nononate cytidylyltransferase: 115923639, cmas.
* Ferricytochrome b5 => Ferrocytochrome b5. NADH + 2 Ferricytochrome b5 <=> NAD+ + 2 Ferrocytochrome b5 + H+ (R00100, EC 1.6.2.2). Catalysed by cytochrome-b5 reductase: 105443546, 115918086, cyb5r4 (115918294), 115928353, 762388, 763021.
* N-Acetylneuraminate => N-Acetyl-D-mannosamine. N-Acetylneuraminate <=> N-Acetyl-D-mannosamine + Pyruvate (R01811, EC 4.1.3.3). Catalysed by N-acetylneuraminate lyase: 105444881, 586574.
* D-Glucose 1-phosphate <=> UDP-glucose. UTP + D-Glucose 1-phosphate <=> Diphosphate + UDP-glucose (R00289, EC 2.7.7.9). Catalysed by UTP--glucose-1-phosphate uridylyltransferase: ugp2 (576855).
* N-Acetyl-alpha-D-glucosamine 1-phosphate => UDP-N-acetyl-alpha-D-glucosamine. UTP + N-Acetyl-alpha-D-glucosamine 1-phosphate <=> Diphosphate + UDP-N-acetyl-alpha-D-glucosamine (R00416, EC 2.7.7.23). Catalysed by UDP-N-acetylglucosamine/UDP-N-acetylgalactosamine diphosphorylase: uap1 (579319).

This pathway is O-Antigen nucleotide sugar biosynthesis - Strongylocentrotus purpuratus (purple sea urchin).
KEGG pathway spu00541
Class: Metabolism > Glycan biosynthesis and metabolism

Modules complete in this genome:
* CMP-Neu5Ac/Neu5Gc biosynthesis, animals, UDP-GlcNAc => CMP-Neu5Ac => CMP-Neu5Gc (M00955)
* GDP-L-Fuc biosynthesis, GDP-Man => GDP-L-Fuc (M01016)
